Organism: Photorhabdus asymbiotica subsp. asymbiotica ATCC 43949. Proteins placed by automatic annotation (unreviewed entries).

Sub-pathway: putrescine from agmatine
Step 1 of 1: agmatinase (EC 3.5.3.11). Genes: speB (PAU_01089, C7BQ02)
  agmatine + H2O = urea + putrescine [RHEA:13929]

Pathway: putrescine biosynthesis via agmatine pathway (amine and polyamine biosynthesis) in Photorhabdus asymbiotica subsp. asymbiotica ATCC 43949.
